Organism: Weissella halotolerans DSM 20190. Proteins placed by automatic annotation (unreviewed entries).

Sub-pathway: chorismate from D-erythrose 4-phosphate and phosphoenolpyruvate
Step 5 of 7: shikimate kinase (EC 2.7.1.71). Genes: aroK (IV68_GL000289, A0A0R2FZU3)
  shikimate + ATP = 3-phosphoshikimate + ADP + H(+) [RHEA:13121]
Step 6 of 7: 3-phosphoshikimate 1-carboxyvinyltransferase (EC 2.5.1.19). Genes: aroA (IV68_GL000288, A0A0R2G9W9)
  3-phosphoshikimate + phosphoenolpyruvate = 5-O-(1-carboxyvinyl)-3-phosphoshikimate + phosphate [RHEA:21256]
Step 7 of 7: chorismate synthase (EC 4.2.3.5). Genes: aroC (IV68_GL000287, A0A0R2G876)
  5-O-(1-carboxyvinyl)-3-phosphoshikimate = chorismate + phosphate [RHEA:21020]

Pathway: chorismate biosynthesis (metabolic intermediate biosynthesis) in Weissella halotolerans DSM 20190.
